Organism: Devosia geojensis. Proteins placed by automatic annotation (unreviewed entries).

Sub-pathway: dTMP from thymine
Step 1 of 2: thymidine phosphorylase (EC 2.4.2.4); pyrimidine-nucleoside phosphorylase (EC 2.4.2.2). Genes: deoA (VE25_03510, A0A0F5FWD5)
  thymidine + phosphate = 2-deoxy-alpha-D-ribose 1-phosphate + thymine [RHEA:16037]

Pathway: dTMP biosynthesis via salvage pathway (pyrimidine metabolism) in Devosia geojensis.
